A KEGG organism pathway
Organism: Parafrankia sp. EAN1pec (Prokaryotes > Bacteria > Actinomycetota > Parafrankia)
Genes are placed on KEGG's reference pathway by orthology. The organism may not use every step.

Reactions
  (S)-beta-Tyrosyl-[pcp] => (S)-3-Chloro-beta-tyrosyl-[pcp]. (S)-beta-Tyrosyl-[pcp] + FADH2 + Cl- + Oxygen + H+ <=> (S)-3-Chloro-beta-tyrosyl-[pcp] + FAD + 2 H2O (R11368, EC 1.14.19.-). Catalysed by flavin reductase: Franean1_0868.
  Malonyl-CoA => 6-Methylsalicylate. Acetyl-CoA + 3 Malonyl-CoA + NADPH + H+ <=> 6-Methylsalicylate + 4 CoA + 3 CO2 + NADP+ + H2O (R07253, EC 2.3.1.165). Catalysed by 6-methylsalicylic acid synthase: Franean1_3611.
  (R)-2-Aza-beta-tyrosyl-[pcp] => (R)-2-Aza-3-chloro-beta-tyrosyl-[pcp]. (R)-2-Aza-beta-tyrosyl-[pcp] + FADH2 + Cl- + Oxygen + H+ <=> (R)-2-Aza-3-chloro-beta-tyrosyl-[pcp] + FAD + 2 H2O (R11393, EC 1.14.19.-). Catalysed by flavin reductase: Franean1_0868.

Other genes on the map
  Franean1_6640: Epoxide hydrolase domain protein [K21159]

This pathway is Biosynthesis of enediyne antibiotics - Parafrankia sp. EAN1pec.
KEGG pathway fre01059
Class: Metabolism > Metabolism of terpenoids and polyketides
